Mitochondrial fatty acid beta-oxidation in Aphelocoma coerulescens

Class: Lipid metabolism. Proteins placed by automatic annotation (unreviewed entries).

Member: medium-chain acyl-CoA dehydrogenase (EC 1.3.8.7). Genes: Acadm_1 (APHCOE_R01726, A0A7K7CNW6)
  hexanoyl-CoA + oxidized [electron-transfer flavoprotein] + H(+) = (2E)-hexenoyl-CoA + reduced [electron-transfer flavoprotein] [RHEA:43464]
  oxidized [electron-transfer flavoprotein] + hexadecanoyl-CoA + H(+) = (2E)-hexadecenoyl-CoA + reduced [electron-transfer flavoprotein] [RHEA:43448]
  tetradecanoyl-CoA + oxidized [electron-transfer flavoprotein] + H(+) = (2E)-tetradecenoyl-CoA + reduced [electron-transfer flavoprotein] [RHEA:47316]
  dodecanoyl-CoA + oxidized [electron-transfer flavoprotein] + H(+) = (2E)-dodecenoyl-CoA + reduced [electron-transfer flavoprotein] [RHEA:47296]
  a medium-chain 2,3-saturated fatty acyl-CoA + oxidized [electron-transfer flavoprotein] + H(+) = a medium-chain (2E)-enoyl-CoA + reduced [electron-transfer flavoprotein] [RHEA:14477]
  pentanoyl-CoA + oxidized [electron-transfer flavoprotein] + H(+) = (2E)-pentenoyl-CoA + reduced [electron-transfer flavoprotein] [RHEA:43456]
  decanoyl-CoA + oxidized [electron-transfer flavoprotein] + H(+) = (2E)-decenoyl-CoA + reduced [electron-transfer flavoprotein] [RHEA:48176]
  octanoyl-CoA + oxidized [electron-transfer flavoprotein] + H(+) = (2E)-octenoyl-CoA + reduced [electron-transfer flavoprotein] [RHEA:48180]
Member: long-chain-acyl-CoA dehydrogenase (EC 1.3.8.8). Genes: Acadl (APHCOE_R12972, A0A7K7C9U6)
  hexanoyl-CoA + oxidized [electron-transfer flavoprotein] + H(+) = (2E)-hexenoyl-CoA + reduced [electron-transfer flavoprotein] [RHEA:43464]
  tetradecanoyl-CoA + oxidized [electron-transfer flavoprotein] + H(+) = (2E)-tetradecenoyl-CoA + reduced [electron-transfer flavoprotein] [RHEA:47316]
  oxidized [electron-transfer flavoprotein] + hexadecanoyl-CoA + H(+) = (2E)-hexadecenoyl-CoA + reduced [electron-transfer flavoprotein] [RHEA:43448]
  dodecanoyl-CoA + oxidized [electron-transfer flavoprotein] + H(+) = (2E)-dodecenoyl-CoA + reduced [electron-transfer flavoprotein] [RHEA:47296]
  decanoyl-CoA + oxidized [electron-transfer flavoprotein] + H(+) = (2E)-decenoyl-CoA + reduced [electron-transfer flavoprotein] [RHEA:48176]
  octanoyl-CoA + oxidized [electron-transfer flavoprotein] + H(+) = (2E)-octenoyl-CoA + reduced [electron-transfer flavoprotein] [RHEA:48180]
  eicosanoyl-CoA + oxidized [electron-transfer flavoprotein] + H(+) = (2E)-eicosenoyl-CoA + reduced [electron-transfer flavoprotein] [RHEA:47236]
  octadecanoyl-CoA + oxidized [electron-transfer flavoprotein] + H(+) = (2E)-octadecenoyl-CoA + reduced [electron-transfer flavoprotein] [RHEA:47240]
  oxidized [electron-transfer flavoprotein] + (9Z)-octadecenoyl-CoA + H(+) = (2E,9Z)-octadecadienoyl-CoA + reduced [electron-transfer flavoprotein] [RHEA:47300]
  a long-chain 2,3-saturated fatty acyl-CoA + oxidized [electron-transfer flavoprotein] + H(+) = a long-chain (2E)-enoyl-CoA + reduced [electron-transfer flavoprotein] [RHEA:17721]
  (5Z)-tetradecenoyl-CoA + oxidized [electron-transfer flavoprotein] + H(+) = (2E,5Z)-tetradecadienoyl-CoA + reduced [electron-transfer flavoprotein] [RHEA:47448]
  docosanoyl-CoA + oxidized [electron-transfer flavoprotein] + H(+) = (2E)-docosenoyl-CoA + reduced [electron-transfer flavoprotein] [RHEA:47228]
  tetracosanoyl-CoA + oxidized [electron-transfer flavoprotein] + H(+) = (2E)-tetracosenoyl-CoA + reduced [electron-transfer flavoprotein] [RHEA:47232]
